volatile esters biosynthesis (during fruit ripening)

Organism: Zea mays CML52
Source: MaizeGDB_E2P2_CML52 E2P2 pathway table (computationally predicted pathway/genome database)

Identifier: PWY-6801
Synonyms: ethylene-stimulated fruit ester biosynthesis
Pathway class: Metabolic Clusters; Phenylpropanoid Derivative Biosynthesis
Expected taxonomic range: Viridiplantae
Expected taxonomic range: Viridiplantae
References: PMID 21450321, 9177311, 20189207

Summary (from the reference record of this pathway):
The plant hormone ethylene plays an important role in the fruit ripening stages of climacteric fruits. It triggers the formation of complex sets of flavor and aroma volatiles at specific stages of fruit ripening [PMID 9177311]. In kiwi fruits, volatile esters are formed by the action of acyltransferases belonging to BAHD (benzyl alcohol-acetyl-, anthocyanin-O-hydroxy-cinnamoyl-, anthranilate-N-hydroxycinnamoyl/benzoyl-, deacetyl-vindoline) superfamily. The BAHD proteins use Coenzyme A (CoA)-thioesters as acyl donors, and one sub group of alcohol acyltransferases produce volatile esters that are associated with fruity aroma. The alcohol acylation of ripening specific acyltransferases was molecularly analyzed [PMID 21450321]. The fruit ester profiles of the kiwifruit cultivars reach peak levels at the soft end of their eating firmness stage [PMID 9177311]. Methylsulfanyl alkanoate and benzoate esters are part of the volatile profiles of kiwifruit [PMID 20189207]. ethanol is the major alcohol detected in kiwi cultivars and nearly 50% of volatile esters are ethyl esters. About this pathway The changes of volatile profiles in response to ethylene is well researched, and the above pathway documents the volatile ester formation during specific fruit ripening stages. The substrate preferences of the alcohol acyltransferase (AAT) was analyzed and found to be variable in the AAT transcripts of kiwifruit. AT16 possessed benzoyl-CoA:alcohol O-acyltransferase activity and AT9 has an acetyl-CoA:alcohol O-acyltransferase activity. Although ethanol is the main alcohol in ripe kiwifruit, AT16 and AT9 were more reactive with n-butanol as compared to ethanol [PMID 21450321].

Reactions in order:
1. butan-1-ol + acetyl-CoA => butyl acetate + coenzyme A (EC 2.3.1.84; RXN-12362)
   enzyme: alcohol O-acetyltransferase, encoded by Zm00019ab025810, Zm00019ab069070, Zm00019ab260570, Zm00019ab364420, Zm00019ab391150, Zm00019ab391160, Zm00019ab416760
2. benzyl alcohol + benzoyl-CoA => benzyl benzoate + coenzyme A (EC 2.3.1.196; RXN-6724)
   enzyme: benzyl alcohol O-benzoyltransferase, encoded by Zm00019ab025420, Zm00019ab025800, Zm00019ab025870, Zm00019ab043430, Zm00019ab085910, Zm00019ab109580, Zm00019ab157340, Zm00019ab166300, Zm00019ab166320, Zm00019ab217170, Zm00019ab266370, Zm00019ab366780, Zm00019ab373780, Zm00019ab373790, Zm00019ab435190
3. benzoyl-CoA + butan-1-ol => butyl benzoate + coenzyme A (EC 2.3.1.84; RXN-18667)
   no enzyme is linked to this step in the database
4. propanoyl-CoA + butan-1-ol => butyl propanoate + coenzyme A (EC 2.3.1.84; RXN-18668)
   no enzyme is linked to this step in the database
5. acetyl-CoA + propan-1-ol => propyl acetate + coenzyme A (EC 2.3.1.84; RXN-18669)
   no enzyme is linked to this step in the database
6. propanoyl-CoA + ethanol => ethyl propanoate + coenzyme A (EC 2.3.1.84; RXN-18670)
   no enzyme is linked to this step in the database
7. benzoyl-CoA + propan-1-ol => propyl benzoate + coenzyme A (EC 2.3.1.84; RXN-18671)
   no enzyme is linked to this step in the database

Genes (22): Zm00019ab025810, Zm00019ab069070, Zm00019ab260570, Zm00019ab364420, Zm00019ab391150, Zm00019ab391160, Zm00019ab416760, Zm00019ab025420, Zm00019ab025800, Zm00019ab025870, Zm00019ab043430, Zm00019ab085910, Zm00019ab109580, Zm00019ab157340, Zm00019ab166300, Zm00019ab166320, Zm00019ab217170, Zm00019ab266370, Zm00019ab366780, Zm00019ab373780, Zm00019ab373790, Zm00019ab435190
